A KEGG organism pathway
Organism: Neobacillus cucumis (Prokaryotes > Bacteria > Bacilli > Neobacillus)
Projected from a reference pathway through KEGG orthologs, so not all of it need apply to this organism.

Reaction sequence 1 (genes listed for only part of it):
1) L-Glutamate => 4-Aminobutanoate. Reaction R00261. No gene is listed for this step.
2) 4-Aminobutanoate <=> Succinate semialdehyde. 4-Aminobutanoate + 2-Oxoglutarate <=> Succinate semialdehyde + L-Glutamate (R01648, EC 2.6.1.19). Catalysed by 4-aminobutyrate aminotransferase: QNK12_28145; 4-aminobutyrate aminotransferase / (S)-3-amino-2-methylpropionate transaminase / 5-aminovalerate transaminase: gabT (QNK12_02240), gabT (QNK12_05050), gabT (QNK12_25250).
3) Succinate semialdehyde => Succinate. Succinate semialdehyde + NAD+ + H2O <=> Succinate + NADH + H+ (R00713, EC 1.2.1.16). Catalysed by succinate-semialdehyde dehydrogenase / glutarate-semialdehyde dehydrogenase: QNK12_05055, QNK12_15360, QNK12_18330, QNK12_25245. Alternatively: Succinate semialdehyde + NADP+ + H2O <=> Succinate + NADPH + H+ (R00714, EC 1.2.1.16, 1.2.1.79). Catalysed by succinate-semialdehyde dehydrogenase / glutarate-semialdehyde dehydrogenase: QNK12_05055, QNK12_15360, QNK12_18330, QNK12_25245.

Further reactions:
- L-Glutamate <=> Ammonia + 2-Oxoglutarate. L-Glutamate + NAD+ + H2O <=> 2-Oxoglutarate + Ammonia + NADH + H+ (R00243, EC 1.4.1.2). Catalysed by glutamate dehydrogenase: QNK12_10975, QNK12_13750, QNK12_22190, QNK12_25280.
- L-Glutamate <=> Ammonia + 2-Oxoglutarate. L-Glutamate + NADP+ + H2O <=> 2-Oxoglutarate + Ammonia + NADPH + H+ (R00248, EC 1.4.1.13, 1.4.1.4). Catalysed by glutamate dehydrogenase (NADP+): gdhA (QNK12_30810); glutamate synthase (NADPH) large chain: QNK12_05265.
- L-Glutamine + 2-Oxoglutarate => L-Glutamate. 2 L-Glutamate + NADP+ <=> L-Glutamine + 2-Oxoglutarate + NADPH + H+ (R00114, EC 1.4.1.13). Catalysed by glutamate synthase (NADPH) large chain: QNK12_05265.
- L-Glutamate => L-Glutamine. ATP + L-Glutamate + Ammonia <=> ADP + Orthophosphate + L-Glutamine (R00253, EC 6.3.1.2). Catalysed by glutamine synthetase: glnA (QNK12_09770), glnA (QNK12_12985), QNK12_28170.
- L-Glutamine => Ammonia + L-Glutamate. L-Glutamine + H2O <=> L-Glutamate + Ammonia (R00256, EC 3.5.1.2, 6.3.5.5). Catalysed by glutaminase: QNK12_01060, glsA (QNK12_04650), QNK12_18410; carbamoyl-phosphate synthase large subunit: carB (QNK12_05100), carB (QNK12_08775); carbamoyl-phosphate synthase small subunit: QNK12_05095, QNK12_08770; phosphoribosylformylglycinamidine synthase subunit PurQ / glutaminase: purQ (QNK12_01650).
- L-Glutamine => Carbamoyl phosphate. 2 ATP + L-Glutamine + HCO3- + H2O <=> 2 ADP + Orthophosphate + L-Glutamate + Carbamoyl phosphate (R00575, EC 6.3.5.5). Catalysed by carbamoyl-phosphate synthase large subunit: carB; carbamoyl-phosphate synthase small subunit: QNK12_05095, QNK12_08770.
- L-Glutamine => D-Glucosamine 6-phosphate. L-Glutamine + D-Fructose 6-phosphate <=> L-Glutamate + D-Glucosamine 6-phosphate (R00768, EC 2.6.1.16). Catalysed by glutamine---fructose-6-phosphate transaminase (isomerizing): glmS (QNK12_00980).
- L-Glutamine => 5-Phosphoribosylamine. 5-Phosphoribosylamine + Diphosphate + L-Glutamate <=> L-Glutamine + 5-Phospho-alpha-D-ribose 1-diphosphate + H2O (R01072, EC 2.4.2.14). Catalysed by amidophosphoribosyltransferase: purF (QNK12_01660), purF (QNK12_16155).
- (S)-1-Pyrroline-5-carboxylate <=> L-Glutamate. (S)-1-Pyrroline-5-carboxylate + NAD+ + 2 H2O <=> L-Glutamate + NADH + H+ (R00707, EC 1.2.1.88). Catalysed by 1-pyrroline-5-carboxylate dehydrogenase: pruA (QNK12_01725), pruA (QNK12_04170), pruA (QNK12_17160).
- (S)-1-Pyrroline-5-carboxylate <=> L-Glutamate. (S)-1-Pyrroline-5-carboxylate + NADP+ + 2 H2O <=> L-Glutamate + NADPH + H+ (R00708, EC 1.2.1.88). Catalysed by 1-pyrroline-5-carboxylate dehydrogenase: pruA.
- Pyruvate => L-Alanine. L-Alanine + NAD+ + H2O <=> Pyruvate + Ammonia + NADH + H+ (R00396, EC 1.4.1.1). Catalysed by alanine dehydrogenase: ald (QNK12_05845), ald (QNK12_24345).
- L-Aspartate <=> Oxaloacetate. L-Aspartate + 2-Oxoglutarate <=> Oxaloacetate + L-Glutamate (R00355, EC 2.6.1.1). Catalysed by aspartate aminotransferase: QNK12_21835; aspartate aminotransferase: QNK12_04450.
- L-Aspartate => Oxaloacetate. L-Aspartate + H2O + Oxygen <=> Oxaloacetate + Ammonia + Hydrogen peroxide (R00357, EC 1.4.3.16). Catalysed by L-aspartate oxidase: nadB (QNK12_23765).
- L-Asparagine => L-Aspartate. L-Asparagine + H2O <=> L-Aspartate + Ammonia (R00485, EC 3.5.1.1). Catalysed by L-asparaginase: QNK12_16350.
- L-Aspartate => Fumarate. L-Aspartate <=> Fumarate + Ammonia (R00490, EC 4.3.1.1). Catalysed by aspartate ammonia-lyase: aspA (QNK12_16355).
- L-Aspartate <=> D-Aspartate (R00491, EC 5.1.1.13). Catalysed by aspartate racemase: QNK12_04655, QNK12_30780.
- L-Aspartate <=> L-Asparagine. ATP + L-Aspartate + L-Glutamine + H2O <=> AMP + Diphosphate + L-Asparagine + L-Glutamate (R00578, EC 6.3.5.4). Catalysed by asparagine synthase (glutamine-hydrolysing): asnB (QNK12_06665), asnB (QNK12_24740), QNK12_25780, QNK12_25845, asnB (QNK12_30785).
- L-Aspartate => N6-(1,2-Dicarboxyethyl)-AMP. GTP + IMP + L-Aspartate <=> GDP + Orthophosphate + N6-(1,2-Dicarboxyethyl)-AMP (R01135, EC 6.3.4.4). Catalysed by adenylosuccinate synthase: QNK12_31045.
- N6-(1,2-Dicarboxyethyl)-AMP => Fumarate. N6-(1,2-Dicarboxyethyl)-AMP <=> Fumarate + AMP (R01083, EC 4.3.2.2). Catalysed by adenylosuccinate lyase: purB (QNK12_01635).
- L-Aspartate => N-Carbamoyl-L-aspartate. Carbamoyl phosphate + L-Aspartate <=> Orthophosphate + N-Carbamoyl-L-aspartate (R01397, EC 2.1.3.2). Catalysed by aspartate carbamoyltransferase catalytic subunit: QNK12_08760.
- L-Aspartate => N-(L-Arginino)succinate. ATP + L-Citrulline + L-Aspartate <=> AMP + Diphosphate + N-(L-Arginino)succinate (R01954, EC 6.3.4.5). Catalysed by argininosuccinate synthase: QNK12_05110.
- N-(L-Arginino)succinate => Fumarate. N-(L-Arginino)succinate <=> Fumarate + L-Arginine (R01086, EC 4.3.2.1). Catalysed by argininosuccinate lyase: argH (QNK12_05115), argH (QNK12_12590).

Compounds on the reference map, across all species:
Ammonia; Pyruvate; L-Glutamate; 2-Oxoglutarate; Oxaloacetate; L-Alanine; Succinate; L-Aspartate; L-Glutamine; Fumarate; L-Asparagine; Citrate; Carbamoyl phosphate; Succinate semialdehyde; 4-Aminobutanoate; D-Glucosamine 6-phosphate; D-Aspartate; N-Carbamoyl-L-aspartate; 2-Oxoglutaramate; N-Acetyl-L-aspartate; 2-Oxosuccinamate; 5-Phosphoribosylamine; N-(L-Arginino)succinate; N6-(1,2-Dicarboxyethyl)-AMP; (S)-1-Pyrroline-5-carboxylate; N-Acetylaspartylglutamate; beta-Citryl-L-glutamate; N-Acetylaspartylglutamylglutamate

Name of this pathway: Alanine, aspartate and glutamate metabolism - Neobacillus cucumis
KEGG pathway ncm00250
Class: Metabolism > Amino acid metabolism

Related pathways:
- Glycolysis / Gluconeogenesis; Citrate cycle (TCA cycle); Arginine biosynthesis; Purine metabolism; Pyrimidine metabolism; Glycine, serine and threonine metabolism; Monobactam biosynthesis; Lysine biosynthesis; Arginine and proline metabolism; Histidine metabolism; beta-Alanine metabolism; Cyanoamino acid metabolism; D-Amino acid metabolism; Glutathione metabolism; Amino sugar and nucleotide sugar metabolism; Pyruvate metabolism; Glyoxylate and dicarboxylate metabolism; Butanoate metabolism; C5-Branched dibasic acid metabolism; Nicotinate and nicotinamide metabolism; Pantothenate and CoA biosynthesis; Porphyrin metabolism; Nitrogen metabolism
